Ubiquitin mediated proteolysis - Aspergillus chevalieri
KEGG pathway ache04120
Organism: Aspergillus chevalieri (Eukaryotes > Fungi > Ascomycetes > Eurotiomycetes)
Projected from a reference pathway through KEGG orthologs, so not all of it need apply to this organism.
Only part of this genome's gene assignments is listed here.
Class: Genetic Information Processing > Folding, sorting and degradation

[Genes]
* ACHE_50625S: uncharacterized protein [K02207; EC 2.3.2.23]
* UBI::CRP6 (ACHE_21098S): ubiquitin-small subunit ribosomal protein S27Ae [K02977]
* ACHE_20474S: uncharacterized protein [K03094]
* UBA1 (ACHE_60430A): E1 ubiquitin-activating protein [K03178; EC 6.2.1.45]
* ACHE_30408A: uncharacterized protein [K03347]
* APC1 (ACHE_70494S): anaphase-promoting complex subunit 1 [K03348]
* CDC27 (ACHE_50392A): anaphase-promoting complex subunit 3 [K03350]
* APC5 (ACHE_70466S): anaphase-promoting complex subunit 5 [K03352]
* CDC16 (ACHE_50988A): anaphase-promoting complex subunit 6 [K03353]
* CDC23 (ACHE_51010S): anaphase-promoting complex subunit 8 [K03355]
* DOC1 (ACHE_30726S): anaphase-promoting complex subunit 10 [K03357]
* PSD1_3 (ACHE_30728S): anaphase-promoting complex subunit 10 [K03357]
* APC11 (ACHE_70643A): anaphase-promoting complex subunit 11 [K03358]
* GRR1 (ACHE_11050A): F-box and leucine-rich repeat protein GRR1 [K03360]
* CDC4_1 (ACHE_10533A): F-box and WD-40 domain protein CDC4 [K03361]
* ACHE_40912S: F-box and WD-40 domain protein CDC4 [K03361]
* CDC20 (ACHE_30618A): cell division cycle 20, cofactor of APC complex [K03363]
* CDH1 (ACHE_70105A): cell division cycle 20-like protein 1, cofactor of APC complex [K03364]
* RBX1 (ACHE_11205A): RING-box protein 1 [K03868; EC 2.3.2.32]
* CUL3 (ACHE_80609A): cullin 3 [K03869]
* UBC6 (ACHE_31040S): ubiquitin-conjugating enzyme E2 6 [K04554; EC 2.3.2.23]
* UBC7 (ACHE_60783A): ubiquitin-conjugating enzyme E2 7 [K04555; EC 2.3.2.23]
* ACHE_20325A: uncharacterized protein [K04649; EC 2.3.2.23]
* SIZ1 (ACHE_50266A): E3 SUMO-protein ligase PIAS1 [K04706; EC 2.3.2.-]
* UBC11 (ACHE_10547S): ubiquitin-conjugating enzyme E2 11 [K06688; EC 2.3.2.23]
* UBC4 (ACHE_70482S): ubiquitin-conjugating enzyme E2 4 [K06689; EC 2.3.2.23]
* ACHE_40621S: uncharacterized protein [K09561; EC 2.3.2.27]
* ACHE_50488S: uncharacterized protein [K10259]
* ACHE_10683A: uncharacterized protein [K10570]
* UBC2 (ACHE_10046A): ubiquitin-conjugating enzyme E2 2 [K10573; EC 2.3.2.23]
* UBC15 (ACHE_10059A): ubiquitin-conjugating enzyme E2 15 [K10575; EC 2.3.2.23]
* UBC8 (ACHE_80710A): ubiquitin-conjugating enzyme E2 8 [K10576; EC 2.3.2.23]
* UBC9 (ACHE_20587S): ubiquitin-conjugating enzyme E2 I [K10577]
* ACHE_60346S: uncharacterized protein [K10578; EC 2.3.2.23]
* UBC12 (ACHE_20050A): NEDD8-conjugating protein ubc12 [K10579; EC 2.3.2.34]
* UBC13 (ACHE_50835S): ubiquitin-conjugating enzyme 13 [K10580; EC 2.3.2.23]
* ACHE_30221S: uncharacterized protein [K10583; EC 2.3.2.23]
* ACHE_31359A: uncharacterized protein [K10585; EC 2.3.2.23]
* ACHE_11595A: uncharacterized protein [K10589; EC 2.3.2.26]
* UFD4 (ACHE_80679S): ubiquitin fusion degradation protein 4 [K10590; EC 2.3.2.26]
* ACHE_30933A: uncharacterized protein [K10591; EC 2.3.2.26]
* ACHE_10812S: uncharacterized protein [K10592; EC 2.3.2.26]
* ACHE_20636S: uncharacterized protein [K10597; EC 2.3.2.27]
* CYP8 (ACHE_51161S): peptidyl-prolyl cis-trans isomerase Cyp8 [K10598; EC 5.2.1.8]
* ACHE_51190A: uncharacterized protein [K10599; EC 2.3.2.27]
* HRD1 (ACHE_60628S): E3 ubiquitin-protein ligase hrd1 [K10601; EC 2.3.2.27]
* ACHE_41300S: uncharacterized protein [K10609]
* ACHE_20479A: uncharacterized protein [K10684; EC 6.2.1.45]
* UBA2 (ACHE_60201S): E1 ubiquitin-activating protein uba2 [K10685; EC 6.2.1.45]
* ACHE_50793S: uncharacterized protein [K10686; EC 6.2.1.64]
* ACHE_50796A: uncharacterized protein [K10688; EC 2.3.2.23, 2.3.2.25]
